# Vesicle trafficking > post-Golgi trafficking > vesicle tethering > RAB-GTPase activities

Organism: Oryza sativa Kitaake
Source: MapMan bin assignment (PLAZA 5.0)

Vesicle trafficking > post-Golgi trafficking > vesicle tethering > RAB-GTPase activities > A-class RAB GTPase (16):
- OsKitaake01g272800
- OsKitaake01g325500
- OsKitaake01g399600
- OsKitaake03g395900
- OsKitaake03g410100
- OsKitaake05g004000
- OsKitaake05g227300
- OsKitaake05g264000
- OsKitaake06g183300
- OsKitaake06g281900
- OsKitaake07g241800
- OsKitaake08g219400
- OsKitaake09g034500
- OsKitaake09g055900
- OsKitaake09g172100
- OsKitaake10g077600

Vesicle trafficking > post-Golgi trafficking > vesicle tethering > RAB-GTPase activities > B-class RAB GTPase (3):
- OsKitaake02g225100
- OsKitaake04g162400
- OsKitaake10g051700

Vesicle trafficking > post-Golgi trafficking > vesicle tethering > RAB-GTPase activities > C-class RAB GTPase (3):
- OsKitaake03g037700
- OsKitaake04g322700
- OsKitaake10g119100

Vesicle trafficking > post-Golgi trafficking > vesicle tethering > RAB-GTPase activities > D-class RAB GTPase (5):
- OsKitaake02g270400
- OsKitaake04g142000
- OsKitaake05g004100
- OsKitaake01g209000
- OsKitaake01g056800

Vesicle trafficking > post-Golgi trafficking > vesicle tethering > RAB-GTPase activities > E-class RAB GTPase (4):
- OsKitaake07g061900
- OsKitaake07g084600
- OsKitaake03g392900
- OsKitaake05g188100

Vesicle trafficking > post-Golgi trafficking > vesicle tethering > RAB-GTPase activities > F-class RAB GTPase (5):
OsKitaake06g259500, OsKitaake03g281300, OsKitaake03g041700, OsKitaake10g112800, OsKitaake12g221000

Vesicle trafficking > post-Golgi trafficking > vesicle tethering > RAB-GTPase activities > G-class RAB GTPase (4):
- OsKitaake01g301900
- OsKitaake05g241200
- OsKitaake01g089400
- OsKitaake05g227100

Vesicle trafficking > post-Golgi trafficking > vesicle tethering > RAB-GTPase activities > H-class RAB GTPase (2):
OsKitaake03g070300, OsKitaake07g149700

Identifier: 22.3.4.1
Parent bin: Vesicle trafficking > post-Golgi trafficking > vesicle tethering
Child terms with annotated genes: Vesicle trafficking > post-Golgi trafficking > vesicle tethering > RAB-GTPase activities > A-class RAB GTPase (16); Vesicle trafficking > post-Golgi trafficking > vesicle tethering > RAB-GTPase activities > B-class RAB GTPase (3); Vesicle trafficking > post-Golgi trafficking > vesicle tethering > RAB-GTPase activities > C-class RAB GTPase (3); Vesicle trafficking > post-Golgi trafficking > vesicle tethering > RAB-GTPase activities > D-class RAB GTPase (5); Vesicle trafficking > post-Golgi trafficking > vesicle tethering > RAB-GTPase activities > E-class RAB GTPase (4); Vesicle trafficking > post-Golgi trafficking > vesicle tethering > RAB-GTPase activities > F-class RAB GTPase (5); Vesicle trafficking > post-Golgi trafficking > vesicle tethering > RAB-GTPase activities > G-class RAB GTPase (4); Vesicle trafficking > post-Golgi trafficking > vesicle tethering > RAB-GTPase activities > H-class RAB GTPase (2)
